Pathway: Biosynthesis of vancomycin group antibiotics - Archangium violaceum
KEGG pathway avm01055
Organism: Archangium violaceum (Prokaryotes > Bacteria > Myxococcota > Archangium)
Genes are placed on KEGG's reference pathway by orthology. The organism may not use every step.
Class: Metabolism > Metabolism of terpenoids and polyketides

Reactions:
  dTDP-glucose => dTDP-4-oxo-6-deoxy-D-glucose. dTDP-glucose <=> dTDP-4-oxo-6-deoxy-D-glucose + H2O (R06513, EC 4.2.1.46). Catalysed by dTDP-glucose 4,6-dehydratase: JQX13_06870, rfbB (JQX13_35535), JQX13_39240.
  (S)-4-Hydroxymandelate => 4-Hydroxyphenylglyoxylate. (S)-4-Hydroxymandelate + Oxygen <=> 4-Hydroxyphenylglyoxylate + Hydrogen peroxide (R06633, EC 1.1.3.46). Catalysed by 4-hydroxymandelate oxidase: JQX13_15815, JQX13_32715.
